Organism: Oricola cellulosilytica. Proteins placed by automatic annotation (unreviewed entries).

Member: pyruvate, water dikinase (EC 2.7.9.2). Genes: E0D97_16260 (A0A4R0P5U7)
  pyruvate + ATP + H2O = phosphoenolpyruvate + AMP + phosphate + 2 H(+) [RHEA:11364]
Member: glucose-6-phosphate isomerase (EC 5.3.1.9). Genes: pgi (E0D97_03205, A0A4R0PF45)
  alpha-D-glucose 6-phosphate = beta-D-fructose 6-phosphate [RHEA:11816]
Member: triose-phosphate isomerase (EC 5.3.1.1). Genes: tpiA (E0D97_14435, A0A4R0P8N3)
  D-glyceraldehyde 3-phosphate = dihydroxyacetone phosphate [RHEA:18585]
Member: phosphoenolpyruvate carboxykinase (ATP) (EC 4.1.1.49). Genes: pckA (E0D97_00810, A0A4R0PE03)
  oxaloacetate + ATP = phosphoenolpyruvate + ADP + CO2 [RHEA:18617]
Member: pyruvate carboxylase (EC 6.4.1.1). Genes: pyc (E0D97_12130, A0A4R0P9J2)
  hydrogencarbonate + pyruvate + ATP = oxaloacetate + ADP + phosphate + H(+) [RHEA:20844]

Pathway: gluconeogenesis (carbohydrate biosynthesis) in Oricola cellulosilytica.
